Threonine biosynthesis from homoserine

Organism: Triticum urartu
Source: Plant Reactome R-TUR-1119262; GO: L-threonine biosynthetic process (GO:0009088)

Inferred computationally, by protein orthology, from the curated rice pathway; names of forms and residue numbers follow that pathway's proteins.

Part of: Amino acid biosynthesis

Steps:

(1) threonine synthase
Reaction: O-phospho-L-homoserine + H2O => Pi + L-Thr
Compartment: cytosol
Enzyme or catalyst: TuG1812S0001763300.01, threonine synthase activity (EC 4.2.3.1)
Where:
  L-Thr = L-threonine zwitterion

Members (1): TuG1812S0001763300.01